Amino acid metabolism > pyruvate group amino acid biosynthesis > pyruvate-derived amino acids > leucine > 2-isopropylmalate synthase activity > substrate(IPMS) adaptor of regulatory SCF ubiquitin ligase
Solanum lycopersicum, MapMan bin assignment (MapMan store resource 539)

Identifier: 4.3.2.5.1.2
Parent bin: Amino acid metabolism > pyruvate group amino acid biosynthesis > pyruvate-derived amino acids > leucine > 2-isopropylmalate synthase activity

Genes assigned to this bin (1):
- Solyc01g104230
